Pathway: Monobactam biosynthesis - Limosilactobacillus pontis
KEGG pathway lpon00261
Organism: Limosilactobacillus pontis (Prokaryotes > Bacteria > Bacilli > Limosilactobacillus)
Derived from the reference map by orthology, which does not show that the pathway is active here.
Class: Metabolism > Biosynthesis of other secondary metabolites

Monobactams are beta-lactam antibiotics containing a monocyclic beta-lactam nucleus, which is structurally different from penicillin and cephalosporin core structures with another fused ring. This diagram shows biosynthesis of nocardicin A, a naturally occurring monobactam, via the pentapeptide formed by condensation of L-4-hydroxyphenylglycine (L-pHPG), L-arginine and L-serine. Other naturally occurring monobactams are also shown but the biosynthetic pathway is not yet fully characterized. Sulfazecin and other 3-aminomonobactamic acid derivatives are derived from serine or threonine, and tabtoxinine-beta-lactam is a phytotoxin. Aztreonam, a synthetic monobactam originally isolated as SQ 26,180 from Chromobacterium violaceum, is the first clinically used monobactam.

## Reactions
  L-Aspartate => 4-Phospho-L-aspartate. ATP + L-Aspartate <=> ADP + 4-Phospho-L-aspartate (R00480, EC 2.7.2.4). Catalysed by aspartate kinase: LP475_03240.
  Pyruvate + L-Aspartate 4-semialdehyde => (2S,4S)-4-Hydroxy-2,3,4,5-tetrahydrodipicolinate. L-Aspartate 4-semialdehyde + Pyruvate <=> (2S,4S)-4-Hydroxy-2,3,4,5-tetrahydrodipicolinate + H2O (R10147, EC 4.3.3.7). Catalysed by 4-hydroxy-tetrahydrodipicolinate synthase: dapA (LP475_03260).
  (2S,4S)-4-Hydroxy-2,3,4,5-tetrahydrodipicolinate => 2,3,4,5-Tetrahydrodipicolinate. 2,3,4,5-Tetrahydrodipicolinate + NAD+ + H2O <=> (2S,4S)-4-Hydroxy-2,3,4,5-tetrahydrodipicolinate + NADH + H+ (R04198, EC 1.17.1.8). Catalysed by 4-hydroxy-tetrahydrodipicolinate reductase: LP475_03265.
  (2S,4S)-4-Hydroxy-2,3,4,5-tetrahydrodipicolinate => 2,3,4,5-Tetrahydrodipicolinate. 2,3,4,5-Tetrahydrodipicolinate + NADP+ + H2O <=> (2S,4S)-4-Hydroxy-2,3,4,5-tetrahydrodipicolinate + NADPH + H+ (R04199, EC 1.17.1.8). Catalysed by 4-hydroxy-tetrahydrodipicolinate reductase: LP475_03265.

## Other genes on the map
  LP475_03270: aspartate-semialdehyde dehydrogenase [K00133; EC 1.2.1.11]
